tRNA modification in Thermanaerovibrio acidaminovorans DSM 6589

Genome GCF_000024905.1 (Synergistota); 31 of 67 orthologous groups present.

- DusA, tRNA-dihydrouridine synthase (COG0042; EC 1.3.1.91): TACI_RS05780 (WP_012869866.1, 318 aa)
  (1) 5,6-dihydrouridine(20) in tRNA + NADP(+) = uridine(20) in tRNA + NADPH + H(+). (2) 5,6-dihydrouridine(20) in tRNA + NAD(+) = uridine(20) in tRNA + NADH + H(+)
- MiaA, tRNA A37 N6-isopentenylltransferase MiaA (COG0324; EC 2.5.1.75): TACI_RS05290 (WP_012869776.1, 315 aa)
  adenosine(37) in tRNA + dimethylallyl diphosphate = N(6)-dimethylallyladenosine(37) in tRNA + diphosphate
- MiaB, tRNA A37 methylthiotransferase MiaB (COG0621; EC 2.8.4.3): TACI_RS03145 (WP_012869378.1, 439 aa), TACI_RS05800 (WP_012869870.1, 433 aa), TACI_RS08620 (WP_012870385.1, 427 aa)
  N(6)-dimethylallyladenosine(37) in tRNA + (sulfur carrier)-SH + AH2 + 2 S-adenosyl-L-methionine = 2-methylsulfanyl-N(6)-dimethylallyladenosine(37) in tRNA + (sulfur carrier)-H + 5'-deoxyadenosine + L-methionine + A + S-adenosyl-L-homocysteine + 2 H(+)
- TsaB, tRNA A37 threonylcarbamoyladenosine modification protein TsaB (COG1214): TACI_RS05000 (WP_012869720.1, 220 aa)
- TsaC, tRNA A37 threonylcarbamoyladenosine synthetase subunit TsaC/SUA5/YrdC (COG0009; EC 2.7.7.87): TACI_RS06155 (WP_012869937.1, 330 aa)
  L-threonine + hydrogencarbonate + ATP = L-threonylcarbamoyladenylate + diphosphate + H2O
- TsaD, tRNA A37 threonylcarbamoyltransferase TsaD (COG0533; EC 2.3.1.234): TACI_RS06345 (WP_242601079.1, 352 aa)
  L-threonylcarbamoyladenylate + adenosine(37) in tRNA = N(6)-L-threonylcarbamoyladenosine(37) in tRNA + AMP + H(+)
- TsaE, tRNA A37 threonylcarbamoyladenosine biosynthesis protein TsaE (COG0802): TACI_RS05005 (WP_012869721.1, 168 aa)
- TrmB, tRNA G46 N7-methylase TrmB (COG0220; EC 2.1.1.33): TACI_RS05730 (WP_012869856.1, 315 aa)
  guanosine(46) in tRNA + S-adenosyl-L-methionine = N(7)-methylguanosine(46) in tRNA + S-adenosyl-L-homocysteine
- TrmD, tRNA G37 N-methylase TrmD (COG0336; EC 2.1.1.228): TACI_RS07295 (WP_012870155.1, 371 aa)
  guanosine(37) in tRNA + S-adenosyl-L-methionine = N(1)-methylguanosine(37) in tRNA + S-adenosyl-L-homocysteine + H(+)
- MnmA, tRNA U34 2-thiouridine synthase MnmA/TrmU, contains the PP-loop ATPase domain (COG0482; EC 2.8.1.13): TACI_RS08235 (WP_164925237.1, 337 aa)
  S-sulfanyl-L-cysteinyl-[protein] + uridine(34) in tRNA + AH2 + ATP = 2-thiouridine(34) in tRNA + L-cysteinyl-[protein] + A + AMP + diphosphate + H(+)
- MnmE, tRNA U34 5-carboxymethylaminomethyl modifying GTPase MnmE/TrmE (COG0486): TACI_RS01565 (WP_012869067.1, 450 aa)
- MnmG, tRNA U34 5-carboxymethylaminomethyl modifying enzyme MnmG/GidA (COG0445): TACI_RS00020 (WP_012868761.1, 622 aa)
- PcnB, tRNA nucleotidyltransferase/poly(A) polymerase (COG0617; EC 2.7.7.72): TACI_RS03775 (WP_012869498.1, 867 aa)
  a tRNA precursor + 2 CTP + ATP = a tRNA with a 3' CCA end + 3 diphosphate
- QueA, S-adenosylmethionine:tRNA-ribosyltransferase-isomerase (queuine synthetase) (COG0809; EC 2.4.99.17): TACI_RS04715 (WP_012869666.1, 348 aa)
  7-aminomethyl-7-carbaguanosine(34) in tRNA + S-adenosyl-L-methionine = epoxyqueuosine(34) in tRNA + adenine + L-methionine + 2 H(+)
- QueD, 6-pyruvoyl-tetrahydropterin synthase (COG0720; EC 4.1.2.50): TACI_RS06535 (WP_012870012.1, 121 aa)
  7,8-dihydroneopterin 3'-triphosphate + H2O = 6-carboxy-5,6,7,8-tetrahydropterin + triphosphate + acetaldehyde + 2 H(+)
- Gcd14, tRNA A58 N-methylase Trm61 (COG2519; EC 2.1.1.220): TACI_RS05830 (WP_012869876.1, 281 aa)
  adenosine(58) in tRNA + S-adenosyl-L-methionine = N(1)-methyladenosine(58) in tRNA + S-adenosyl-L-homocysteine + H(+)
- SpoU, tRNA G18 (ribose-2'-O)-methylase SpoU (COG0566; EC 2.1.1.34): TACI_RS04365 (WP_012869599.1, 256 aa)
  guanosine(18) in tRNA + S-adenosyl-L-methionine = 2'-O-methylguanosine(18) in tRNA + S-adenosyl-L-homocysteine + H(+)
- TadA, tRNA(Arg) A34 adenosine deaminase TadA (COG0590; EC 3.5.4.33): TACI_RS02135 (WP_242601138.1, 189 aa), TACI_RS03700 (WP_164925363.1, 150 aa), TACI_RS08580 (WP_012870380.1, 193 aa)
  adenosine(34) in tRNA + H2O + H(+) = inosine(34) in tRNA + NH4(+)
- RluF, tRNA(Tyr)-35 pseudouridylate synthase RluF (COG1187): TACI_RS03920 (WP_242601152.1, 237 aa)
- Tgt, Queuine/archaeosine tRNA-ribosyltransferase (COG0343; EC 2.4.2.29): TACI_RS06160 (WP_012869938.1, 367 aa)
  7-aminomethyl-7-carbaguanine + guanosine(34) in tRNA = 7-aminomethyl-7-carbaguanosine(34) in tRNA + guanine
- TilS, tRNA(Ile)-lysidine synthase TilS/MesJ or tRNA-C32 2-thiocytidine synthase TtcA (COG0037; EC 6.3.4.19;EC 2.8.1.-): TACI_RS03380 (WP_012869425.1, 390 aa), TACI_RS04030 (WP_012869547.1, 247 aa), TACI_RS04340 (WP_012869594.1, 469 aa)
  cytidine(34) in tRNA(Ile2) + L-lysine + ATP = lysidine(34) in tRNA(Ile2) + AMP + diphosphate + H(+)
- TmcAL, tRNA(Met) C34-N4-acetylcytidine synthase TmcAL (COG1323; EC 6.3.4.-): TACI_RS05715 (WP_012869853.1, 417 aa)
- Trm4, tRNA-C34 or C48 C5-methylase Trm4/Trm9 (COG0144; EC:2.1.1.229;EC 2.1.1.-): TACI_RS08640 (WP_012870389.1, 430 aa)
  5-(carboxymethyl)uridine(34) in tRNA + S-adenosyl-L-methionine = 5-(2-methoxy-2-oxoethyl)uridine(34) in tRNA + S-adenosyl-L-homocysteine
- TrmA, tRNA/tmRNA/rRNA uracil-C5-methylase, TrmA/RlmC/RlmD family (COG2265; EC 2.1.1.35;EC 2.1.1.189;EC 2.1.1.190): TACI_RS02860 (WP_012869322.1, 353 aa), TACI_RS04950 (WP_012869710.1, 457 aa)
  uridine(54) in tRNA + S-adenosyl-L-methionine = 5-methyluridine(54) in tRNA + S-adenosyl-L-homocysteine + H(+); uridine(747) in 23S rRNA + S-adenosyl-L-methionine = 5-methyluridine(747) in 23S rRNA + S-adenosyl-L-homocysteine + H(+); uridine(1939) in 23S rRNA + S-adenosyl-L-methionine = 5-methyluridine(1939) in 23S rRNA + S-adenosyl-L-homocysteine + H(+)
- TrmFO, Folate-dependent tRNA-U54 methylase TrmFO/GidA (COG1206; EC 2.1.1.74): TACI_RS06925 (WP_012870087.1, 444 aa)
  (1) uridine(54) in tRNA + (6R)-5,10-methylene-5,6,7,8-tetrahydrofolate + NADH + H(+) = 5-methyluridine(54) in tRNA + (6S)-5,6,7,8-tetrahydrofolate + NAD(+). (2) uridine(54) in tRNA + (6R)-5,10-methylene-5,6,7,8-tetrahydrofolate + NADPH + H(+) = 5-methyluridine(54) in tRNA + (6S)-5,6,7,8-tetrahydrofolate + NADP(+)
- Dcm, tRNA-C38 C5-methylase DNMT2/TRDMT1 (COG0270; EC 2.1.1.204): TACI_RS04940 (WP_012869708.1, 350 aa)
  cytidine(38) in tRNA + S-adenosyl-L-methionine = 5-methylcytidine(38) in tRNA + S-adenosyl-L-homocysteine + H(+)
- TapT, tRNA-U47 aminocarboxypropyltransferase TapT (COG1187; EC:2.5.1.25): TACI_RS03920 (WP_242601152.1, 237 aa)
  a uridine in tRNA + S-adenosyl-L-methionine = a 3-[(3S)-3-amino-3-carboxypropyl]uridine in tRNA + S-methyl-5'-thioadenosine + H(+)
- TrmN6, tRNA1(Val) A37 N6-methylase TrmN6 (COG4123; EC 2.1.1.223): TACI_RS06180 (WP_012869942.1, 248 aa)
  adenosine(37) in tRNA1(Val) + S-adenosyl-L-methionine = N(6)-methyladenosine(37) in tRNA1(Val) + S-adenosyl-L-homocysteine + H(+)
- TruA, tRNA-U38,U39,U40 pseudouridine synthase TruA (COG0101; EC 5.4.99.12): TACI_RS05935 (WP_012869897.1, 251 aa)
  uridine(38/39/40) in tRNA = pseudouridine(38/39/40) in tRNA
- TruB, tRNA-U55 pseudouridine synthase TruB (COG0130; EC 5.4.99.25): TACI_RS05085 (WP_012869736.1, 301 aa)
  uridine(55) in tRNA = pseudouridine(55) in tRNA
- TruD, tRNA(Glu) U13 pseudouridine synthase TruD (COG0585; EC 5.4.99.27): TACI_RS02645 (WP_012869280.1, 385 aa)
  uridine(13) in tRNA = pseudouridine(13) in tRNA
Not found in this genome: MiaE (COG4445), TcdA (COG1179), Bud32 (COG3642), Pcc1 (COG2892), Trm11 (COG1041), MnmC (COG4121), QueC (COG0603), QueE (COG0602), QueFC (COG0780), QueG (COG1600), CCA1 (COG1746), Cgi121 (COG1617), Pus10 (COG1258), SEN2 (COG1676), SelU (COG2603), Tan1 (COG1818), Thg1 (COG4021), TiaS (COG1571), TmcA (COG1444), Trl1 (COG5324), Trm5 (COG2520), Trm7 (COG0293), TrmJ (COG0565), CmoB (COG0500), CmoM (COG2227), TrmK (COG2384), TrmL (COG0219), TrmO (COG1720), TrmR (COG4122), TrmY (COG1901), Trm1 (COG1867), Trm10 (COG2419), Trm14 (COG0116), Tyw1 (COG0731), Tyw3 (COG1590),  (COG2117)
